Organism: Mus musculus (translated from human by orthology)
Evidence: text mining, prediction, high-throughput screens or automatic expansion of pathway diagrams; not curated as such by hand

Text-mined or predicted regulation:
1. Transcription factors without a cited paper, each regulates transcription of [this gene product]: Ctcf, Gabpa, Sp2 [ENCODE-proximal]; Egr1 [PAZAR, DoRothEA confidence D]; Elk1 [HOCOMOCO, JASPAR, ReMap, DoRothEA confidence C]

Target: Gm20683
Identifier: H3BKJ1